Organism: Capsella grandiflora
Source: CgrandifloraCyc enzyme list, placed on PMN pathways by enzyme name (computationally predicted pathway/genome database)

Reactions in order:
1. H+ + L-serine => ethanolamine + CO2 (EC 4.1.1)
   no enzyme is linked to this step in the database
2. ethanolamine + ATP => H+ + O-phosphoethanolamine + ADP (EC 2.7.1.82)
   enzyme: ethanolamine kinase, encoded by Cagra.0682s0005, Cagra.3573s0001, Cagra.6925s0001, Cagra.3132s0019, Cagra.2418s0015
3. S-adenosyl-L-methionine + O-phosphoethanolamine => H+ + S-adenosyl-L-homocysteine + N-methylethanolamine phosphate (EC 2.1.1.103)
   enzyme: phosphoethanolamine N-methyltransferase, encoded by Cagra.3166s0048, Cagra.1131s0001, Cagra.2913s0001, Cagra.0456s0009, Cagra.1671s0060, Cagra.21986s0002, Cagra.2117s0058
4. S-adenosyl-L-methionine + N-methylethanolamine phosphate => H+ + N-dimethylethanolamine phosphate + S-adenosyl-L-homocysteine (EC 2.1.1.103)
   no enzyme is linked to this step in the database
5. S-adenosyl-L-methionine + N-dimethylethanolamine phosphate => H+ + phosphocholine + S-adenosyl-L-homocysteine (EC 2.1.1.103)
   no enzyme is linked to this step in the database
6. phosphocholine + H2O => choline + phosphate (EC 3.1.3.75; location: periplasm (sensu Gram-negative Bacteria))
   enzyme: phosphocholine phosphatase, encoded by Cagra.2175s0005

Genes (13): Cagra.0682s0005, Cagra.3573s0001, Cagra.6925s0001, Cagra.3132s0019, Cagra.2418s0015, Cagra.3166s0048, Cagra.1131s0001, Cagra.2913s0001, Cagra.0456s0009, Cagra.1671s0060, Cagra.21986s0002, Cagra.2117s0058, Cagra.2175s0005

The pathway described above is: choline biosynthesis I

Identifier: PWY-3385
Pathway class: Choline Biosynthesis
Part of: superpathway of choline biosynthesis
Linked pathways: phosphocholine -> choline biosynthesis III; choline -> glycine betaine biosynthesis III (plants)
Evidence in the reference record: computational
References: PMID 7748903

Summary (from the reference record of this pathway):
General information: Choline is a fundamental metabolite in plants because of its contribution to the synthesis of the membrane phospholipid phosphatidylcholine, which accounts for 40 to 60% of lipids in non-plastid plant membranes [PMID 12215503]. Choline is also a precursor for the formation of glycine betaine (glycine betaine biosynthesis III (plants)) in certain plants such as spinach, where this osmoprotectant is accumulated and confers also tolerance to salinity, drought, and other environmental stresses. In addition choline has been recognized as an essential nutrient for humans [PMID 11481443]. The choline biosynthetic pathway enables plants to decouple choline synthesis from lipid metabolism (Kennedy pathway - diacylglycerol and triacylglycerol biosynthesis) and provides them with the metabolic flexibility to adapt to environmental conditions where large and variable amounts of choline are beneficial for survival [PMID 11461929]. Pathway information: The first step in choline biosynthesis is the direct decarboxylation of serine to ethanolamine [PMID 11461929], which is catalyzed by a serine decarboxylase unique to plants [PMID 14634155]. Ethanolamine is widely recognized as the entrance compound to choline biosynthesis. The synthesis of choline from ethanolamine may take place at three parallel pathways, where three consecutive N-methylation steps are carried out either on free bases, phospho-bases, or phosphatidyl-bases [PMID 11481443]. Although choline biosynthesis accommodates different pathways in plants, most of them share the enzymatic step forming phosphoethanolamine. The N-methylation, catalyzed by the phosphoethanolamine N-methyltransferase (PEAMT), is considered to be the committing step exerting a major control over flux throughout the pathway. It has been demonstrated that the PEAMT of spinach catalyzes all three N-methylations necessary to yield phosphocholine. The confirmed intermediates of this pathway have been determined as monomethyl- and dimethylphosphoethanolamine [PMID 10799484]. However, Weretilnyk and coworkers [PMID 12228655] argued that the N-methylation of those three steps may be exercised by two different enzymes as they found a different behavior of the enzyme(s) in response to different light settings. The pathway displayed (methylation pathway) represents the main biosynthetic route as found in the chenopods family. The N-methylation may also occur species-specific on the free-base level or the phosphatidyl-base level as shown for soybean, castor bean and barley. Consequently, it has been assumed that the reactions embedded in the nucleotide and methylation pathways may be two characteristics of one overall phosphoaminoalcohol pathway for the formation of phosphatidylcholine in plants. The further metabolic fate of phosphocholine is also species-specific. Phosphocholine can either be directly dephosphorylated to release choline as observed in spinach [PMID 12232019] or incorporated into phosphatidylcholine with the subsequent release of choline, as in tobacco [PMID 10806254]. It has also been suggested that the hydrolization of sinapine yielding sinapic acid and cholin (sinapate ester biosynthesis) may contribute to the content of free choline in plants. The biosynthesis of choline appears to be regulated by a feedback response of phosphocholine inhibiting its own synthesis by decreasing N-methyltransferase (PEAMT) activities involved in the pathway [PMID 10799484]. Pre-growth of carrot and soybean suspension cells as well as Lemna paucicostata in choline enriched culture medium caused a significant decrease of methylated derivatives of phosphoethanolamine. In contrast, the activity of PEAMT was considerably increased when plants were exposed to salt stress [PMID 10799484] [PMID 12232019], which is consistent with the high demand for choline as osmoprotectant precursor in such plants.
